Fatty acid biosynthesis in Jaminaea rosea

Class: Lipid metabolism. Proteins placed by automatic annotation (unreviewed entries).

Member: very-long-chain (3R)-3-hydroxyacyl-CoA dehydratase (EC 4.2.1.134). Genes: BDZ90DRAFT_216950 (A0A316UZJ9)
  a very-long-chain (3R)-3-hydroxyacyl-CoA = a very-long-chain (2E)-enoyl-CoA + H2O [RHEA:45812]
